Pathway: Arginine biosynthesis - Streptomyces nojiriensis
KEGG pathway snf00220
Organism: Streptomyces nojiriensis (Prokaryotes > Bacteria > Actinomycetota > Streptomyces)
Derived from the reference map by orthology, which does not show that the pathway is active here.
Class: Metabolism > Amino acid metabolism

## Ornithine-ammonia cycle (module M00978, complete in this genome)
(1) Ammonia => L-Glutamine. ATP + L-Glutamate + Ammonia <=> ADP + Orthophosphate + L-Glutamine (R00253, EC 6.3.1.2). Catalysed by glutamine synthetase: ipuC (JYK04_02269), glnA_1 (JYK04_02871), glnB_1 (JYK04_02890), glnA_2 (JYK04_02940).
(2) L-Glutamine => Carbamoyl phosphate. 2 ATP + L-Glutamine + HCO3- + H2O <=> 2 ADP + Orthophosphate + L-Glutamate + Carbamoyl phosphate (R00575, EC 6.3.5.5). Catalysed by carbamoyl-phosphate synthase large subunit: carB (JYK04_02140); carbamoyl-phosphate synthase small subunit: carA (JYK04_02141).
(3) Carbamoyl phosphate => L-Citrulline. Carbamoyl phosphate + L-Ornithine <=> Orthophosphate + L-Citrulline (R01398, EC 2.1.3.3). Catalysed by ornithine carbamoyltransferase: argF (JYK04_06344).
(4) L-Citrulline => N-(L-Arginino)succinate. ATP + L-Citrulline + L-Aspartate <=> AMP + Diphosphate + N-(L-Arginino)succinate (R01954, EC 6.3.4.5). Catalysed by argininosuccinate synthase: argG (JYK04_02235).
(5) N-(L-Arginino)succinate => L-Arginine. N-(L-Arginino)succinate <=> Fumarate + L-Arginine (R01086, EC 4.3.2.1). Catalysed by argininosuccinate lyase: argH_1 (JYK04_02234), argH_2 (JYK04_07070).
(6) L-Arginine => CO2 + Ammonia. L-Arginine + 2 H2O <=> L-Ornithine + CO2 + 2 Ammonia (R13308, EC 3.5.3.27). Catalysed by arginine dihydrolase: JYK04_04430, JYK04_02980, JYK04_04424.

## Ornithine biosynthesis, glutamate => ornithine (module M00028, complete in this genome)
(1) L-Glutamate => N-Acetyl-L-glutamate. Acetyl-CoA + L-Glutamate <=> CoA + N-Acetyl-L-glutamate (R00259, EC 2.3.1.1). Catalysed by amino-acid N-acetyltransferase: argA_2 (JYK04_04856); glutamate N-acetyltransferase / amino-acid N-acetyltransferase: argJ (JYK04_02243); N-acetylglutamate synthase: rimI_4 (JYK04_05487).
(2) N-Acetyl-L-glutamate => N-Acetyl-L-glutamate 5-phosphate. ATP + N-Acetyl-L-glutamate <=> ADP + N-Acetyl-L-glutamate 5-phosphate (R02649, EC 2.7.2.8). Catalysed by acetylglutamate kinase: argB_1 (JYK04_00705), argB_2 (JYK04_02242).
(3) N-Acetyl-L-glutamate 5-phosphate => N-Acetyl-L-glutamate 5-semialdehyde. N-Acetyl-L-glutamate 5-semialdehyde + Orthophosphate + NADP+ <=> N-Acetyl-L-glutamate 5-phosphate + NADPH + H+ (R03443, EC 1.2.1.38). Catalysed by N-acetyl-gamma-glutamyl-phosphate reductase: argC (JYK04_02244).
(4) N-Acetyl-L-glutamate 5-semialdehyde => N-Acetylornithine. N-Acetylornithine + 2-Oxoglutarate <=> N-Acetyl-L-glutamate 5-semialdehyde + L-Glutamate (R02283, EC 2.6.1.11). Catalysed by acetylornithine/N-succinyldiaminopimelate aminotransferase: argD_1 (JYK04_02241).
(5) N-Acetylornithine <=> L-Ornithine. N-Acetylornithine + L-Glutamate <=> L-Ornithine + N-Acetyl-L-glutamate (R02282, EC 2.3.1.35). Catalysed by glutamate N-acetyltransferase / amino-acid N-acetyltransferase: argJ.

## Further reactions
L-Arginine => L-Ornithine + Urea. L-Arginine + H2O <=> L-Ornithine + Urea (R00551, EC 3.5.3.1). Catalysed by arginase: rocF (JYK04_06764).
L-Glutamate <=> Ammonia. L-Glutamate + NAD+ + H2O <=> 2-Oxoglutarate + Ammonia + NADH + H+ (R00243, EC 1.4.1.2). Catalysed by glutamate dehydrogenase: gdhB (JYK04_03574).
L-Glutamate <=> Ammonia. L-Glutamate + NADP+ + H2O <=> 2-Oxoglutarate + Ammonia + NADPH + H+ (R00248, EC 1.4.1.4). Catalysed by glutamate dehydrogenase (NADP+): gdh (JYK04_08063).
L-Arginine <=> L-Citrulline. L-Arginine + H2O <=> L-Citrulline + Ammonia (R00552, EC 3.5.3.6). Catalysed by arginine deiminase: arcA (JYK04_06343).
L-Arginine <=> L-Citrulline. 2 L-Arginine + 3 Reduced flavodoxin + 4 Oxygen <=> 2 L-Citrulline + 2 Nitric oxide + 3 Oxidized flavodoxin + 4 H2O (R11711, EC 1.14.14.47). Catalysed by nitric-oxide synthase, bacterial: nos (JYK04_01525).
L-Glutamine => Ammonia. L-Glutamine + H2O <=> L-Glutamate + Ammonia (R00256, EC 3.5.1.2, 6.3.5.5). Catalysed by glutaminase: glsA (JYK04_04994); carbamoyl-phosphate synthase large subunit: carB; carbamoyl-phosphate synthase small subunit: carA; phosphoribosylformylglycinamidine synthase subunit PurQ / glutaminase: purQ (JYK04_04227).
Urea => Ammonia + HCO3-. Urea + 2 H2O <=> HCO3- + 2 Ammonia (R13420, EC 3.5.1.5). Catalysed by urease subunit alpha: ureC_1 (JYK04_01908), ureC_2 (JYK04_05928), ureC_3 (JYK04_06961); urease subunit beta: ureB (JYK04_01909); urease subunit gamma: ureA_1 (JYK04_01910); urease subunit gamma/beta: ureA_2 (JYK04_05927), ureA_3 (JYK04_06960).
2-Oxoglutarate => L-Glutamate. L-Alanine + 2-Oxoglutarate <=> Pyruvate + L-Glutamate (R00258, EC 2.6.1.2). Catalysed by alanine-synthesizing transaminase: alaA (JYK04_05351).
2-Oxoglutarate => L-Glutamate. L-Aspartate + 2-Oxoglutarate <=> Oxaloacetate + L-Glutamate (R00355, EC 2.6.1.1). Catalysed by aspartate aminotransferase: aspB (JYK04_05072); aspartate aminotransferase: aspC_1 (JYK04_06729).

## Compounds on the reference map, across all species
CO2; Ammonia; L-Glutamate; 2-Oxoglutarate; L-Aspartate; L-Arginine; L-Glutamine; L-Ornithine; Urea; Fumarate; Carbamoyl phosphate; L-Citrulline; N-Acetylornithine; N-Acetyl-L-glutamate; Urea-1-carboxylate; N-Acetyl-L-glutamate 5-semialdehyde; N-(L-Arginino)succinate; N-Acetyl-L-glutamate 5-phosphate; N-Acetyl-L-citrulline; LysW-L-glutamate; LysW-L-glutamyl 5-phosphate; LysW-L-glutamate 5-semialdehyde; LysW-L-ornithine

## Modules complete in this genome
Ornithine biosynthesis, glutamate => ornithine (M00028)
Arginine biosynthesis, ornithine => arginine (M00844)
Ornithine-ammonia cycle (M00978)

## Related pathways
Citrate cycle (TCA cycle); Pyrimidine metabolism; Alanine, aspartate and glutamate metabolism; Arginine and proline metabolism; D-Amino acid metabolism; Nitrogen metabolism
